# Pyruvate metabolism - Mucilaginibacter robiniae
KEGG pathway mrob00620
Organism: Mucilaginibacter robiniae (Prokaryotes > Bacteria > Bacteroidota > Mucilaginibacter)
Genes are placed on KEGG's reference pathway by orthology. The organism may not use every step.
Class: Metabolism > Carbohydrate metabolism

## Pyruvate oxidation, pyruvate => acetyl-CoA (module M00307, complete in this genome)
Step 1: Pyruvate + Thiamin diphosphate => 2-(alpha-Hydroxyethyl)thiamine diphosphate. Pyruvate + Thiamin diphosphate <=> 2-(alpha-Hydroxyethyl)thiamine diphosphate + CO2 (R00014, EC 1.2.4.1). Catalysed by pyruvate dehydrogenase E1 component subunit alpha: pdhA (HH214_05375); pyruvate dehydrogenase E1 component subunit beta: HH214_08470.
Step 2: 2-(alpha-Hydroxyethyl)thiamine diphosphate + Enzyme N6-(lipoyl)lysine <=> [Dihydrolipoyllysine-residue acetyltransferase] S-acetyldihydrolipoyllysine + Thiamin diphosphate (R03270, EC 1.2.4.1). Catalysed by pyruvate dehydrogenase E1 component subunit alpha: pdhA; pyruvate dehydrogenase E1 component subunit beta: HH214_08470.
Step 3: [Dihydrolipoyllysine-residue acetyltransferase] S-acetyldihydrolipoyllysine <=> Acetyl-CoA + Enzyme N6-(dihydrolipoyl)lysine. Acetyl-CoA + Enzyme N6-(dihydrolipoyl)lysine <=> CoA + [Dihydrolipoyllysine-residue acetyltransferase] S-acetyldihydrolipoyllysine (R02569, EC 2.3.1.12). Catalysed by pyruvate dehydrogenase E2 component (dihydrolipoyllysine-residue acetyltransferase): HH214_05380.
- Alternative to steps 1-3: Pyruvate => Acetyl-CoA. Pyruvate + CoA + NAD+ <=> Acetyl-CoA + CO2 + NADH + H+ (R00209, EC 1.2.1.104). Catalysed by pyruvate dehydrogenase E1 component subunit alpha: pdhA; pyruvate dehydrogenase E1 component subunit beta: HH214_08470; dihydrolipoyl dehydrogenase: lpdA (HH214_17040), lpdA (HH214_18080); pyruvate dehydrogenase E2 component (dihydrolipoyllysine-residue acetyltransferase): HH214_05380.
Step 4: Enzyme N6-(dihydrolipoyl)lysine <=> Enzyme N6-(lipoyl)lysine. Enzyme N6-(dihydrolipoyl)lysine + NAD+ <=> Enzyme N6-(lipoyl)lysine + NADH + H+ (R07618, EC 1.8.1.4). Catalysed by dihydrolipoyl dehydrogenase: lpdA.

## Phosphate acetyltransferase-acetate kinase pathway, acetyl-CoA => acetate (module M00579, complete in this genome)
Step 1: Acetyl-CoA <=> Acetyl phosphate. Acetyl-CoA + Orthophosphate <=> CoA + Acetyl phosphate (R00230, EC 2.3.1.8). Catalysed by phosphate acetyltransferase: pta (HH214_13520).
Step 2: Acetyl phosphate <=> Acetate. ATP + Acetate <=> ADP + Acetyl phosphate (R00315, EC 2.7.2.1). Catalysed by acetate kinase: HH214_13515.

## Further reactions
- (S)-Malate <=> Pyruvate + CO2. (S)-Malate + NADP+ <=> Pyruvate + CO2 + NADPH + H+ (R00216, EC 1.1.1.40). Catalysed by malate dehydrogenase (oxaloacetate-decarboxylating)(NADP+): HH214_13040.
- Phosphoenolpyruvate => Pyruvate. ATP + Pyruvate <=> ADP + Phosphoenolpyruvate (R00200, EC 2.7.1.40). Catalysed by pyruvate kinase: pyk (HH214_07870).
- Acetyl phosphate => Acetate. Acetyl phosphate + H2O <=> Acetate + Orthophosphate (R00317, EC 3.6.1.7). Catalysed by acylphosphatase: HH214_12990.
- Acetate <=> Acetyl adenylate. ATP + Acetate <=> Diphosphate + Acetyl adenylate (R00316, EC 6.2.1.1). Catalysed by acetyl-CoA synthetase: acs (HH214_01325).
- Acetyl adenylate <=> Acetyl-CoA. Acetyl adenylate + CoA <=> AMP + Acetyl-CoA (R00236, EC 6.2.1.1). Catalysed by acetyl-CoA synthetase: acs.
- Pyruvate => Acetate. Pyruvate + Ubiquinone + H2O <=> Acetate + Ubiquinol + CO2 (R03145, EC 1.2.5.1). Catalysed by pyruvate dehydrogenase (quinone): HH214_02870, HH214_12935.
- Acetyl-CoA => Malonyl-CoA. ATP + Acetyl-CoA + HCO3- <=> ADP + Orthophosphate + Malonyl-CoA (R00742, EC 6.4.1.2). Catalysed by acetyl-CoA carboxylase, biotin carboxylase subunit: accC (HH214_12140); acetyl-CoA carboxylase carboxyl transferase subunit alpha: HH214_15030; acetyl-CoA carboxylase carboxyl transferase subunit beta: HH214_00075; acetyl-CoA carboxylase biotin carboxyl carrier protein: accB (HH214_12145).
- Acetyl-CoA => alpha-Isopropylmalate. alpha-Isopropylmalate + CoA <=> Acetyl-CoA + 3-Methyl-2-oxobutanoic acid + H2O (R01213, EC 2.3.3.13). Catalysed by 2-isopropylmalate synthase: HH214_13995.
- (R)-Lactate <=> Pyruvate. (R)-Lactate + NAD+ <=> Pyruvate + NADH + H+ (R00704, EC 1.1.1.28). Catalysed by D-lactate dehydrogenase: HH214_04915, HH214_20450.
- Phosphoenolpyruvate => Pyruvate. Nucleoside triphosphate + Pyruvate <=> NDP + Phosphoenolpyruvate (R02320, EC 2.7.1.40). Catalysed by pyruvate kinase: pyk.
- (S)-Malate <=> Fumarate. (S)-Malate <=> Fumarate + H2O (R01082, EC 4.2.1.2). Catalysed by fumarate hydratase, class II: fumC (HH214_08030).
- (S)-Malate <=> Oxaloacetate. (S)-Malate + FAD <=> Oxaloacetate + FADH2 (R01257, EC 1.1.5.4). Catalysed by malate dehydrogenase (quinone): HH214_02875.
- Ethanol <=> Acetaldehyde. Ethanol + NADP+ <=> Acetaldehyde + NADPH + H+ (R00746, EC 1.1.1.2). Catalysed by alcohol dehydrogenase (NADP+): HH214_14535.
- Ethanol <=> Acetaldehyde. Ethanol + NAD+ <=> Acetaldehyde + NADH + H+ (R00754, EC 1.1.1.1). Catalysed by S-(hydroxymethyl)glutathione dehydrogenase / alcohol dehydrogenase: HH214_21010.
- (R)-S-Lactoylglutathione => (R)-Lactate. (R)-S-Lactoylglutathione + H2O <=> Glutathione + (R)-Lactate (R01736, EC 3.1.2.6). Catalysed by hydroxyacylglutathione hydrolase: HH214_08510.

## Compounds on the reference map, across all species
Pyruvate; Acetyl-CoA; Acetate; Oxaloacetate; Succinate; Formate; Thiamin diphosphate; Phosphoenolpyruvate; Malonyl-CoA; Acetaldehyde; Fumarate; (S)-Malate; (S)-Lactate; Acetyl phosphate; (R)-Lactate; Acetoacetyl-CoA; (S)-Lactaldehyde; Ethanol; Methylglyoxal; (R)-Lactaldehyde; (R)-2-Hydroxybutane-1,2,4-tricarboxylate; (R)-2-Ethylmalate; alpha-Isopropylmalate; Acetylenedicarboxylate; (R)-S-Lactoylglutathione; 2-Hydroxyethylenedicarboxylate; 2-(alpha-Hydroxyethyl)thiamine diphosphate; Acetyl adenylate; 2-Propylmalate; Enzyme N6-(lipoyl)lysine; Enzyme N6-(dihydrolipoyl)lysine; [Dihydrolipoyllysine-residue acetyltransferase] S-acetyldihydrolipoyllysine

## Modules complete in this genome
- Phosphate acetyltransferase-acetate kinase pathway, acetyl-CoA => acetate (M00579)
- Pyruvate oxidation, pyruvate => acetyl-CoA (M00307)

## Related pathways
- Glycolysis / Gluconeogenesis; Citrate cycle (TCA cycle); Fatty acid biosynthesis; Alanine, aspartate and glutamate metabolism; Glycine, serine and threonine metabolism; Valine, leucine and isoleucine biosynthesis; Lysine biosynthesis; Glyoxylate and dicarboxylate metabolism; Propanoate metabolism; Butanoate metabolism; Nicotinate and nicotinamide metabolism
